# Pyruvate metabolism - Lacticaseibacillus casei 12A
KEGG pathway lcx00620
Organism: Lacticaseibacillus casei 12A (Prokaryotes > Bacteria > Bacilli > Lacticaseibacillus)
Derived from the reference map by orthology, which does not show that the pathway is active here.
Class: Metabolism > Carbohydrate metabolism

Pyruvate oxidation, pyruvate => acetyl-CoA (module M00307, complete in this genome)
Step 1: Pyruvate + Thiamin diphosphate => 2-(alpha-Hydroxyethyl)thiamine diphosphate. Pyruvate + Thiamin diphosphate <=> 2-(alpha-Hydroxyethyl)thiamine diphosphate + CO2 (R00014, EC 1.2.4.1). Catalysed by pyruvate dehydrogenase E1 component subunit alpha: LCA12A_1507; pyruvate dehydrogenase E1 component subunit beta: LCA12A_1508.
Step 2: 2-(alpha-Hydroxyethyl)thiamine diphosphate + Enzyme N6-(lipoyl)lysine <=> [Dihydrolipoyllysine-residue acetyltransferase] S-acetyldihydrolipoyllysine + Thiamin diphosphate (R03270, EC 1.2.4.1). Catalysed by pyruvate dehydrogenase E1 component subunit alpha: LCA12A_1507; pyruvate dehydrogenase E1 component subunit beta: LCA12A_1508.
Step 3: [Dihydrolipoyllysine-residue acetyltransferase] S-acetyldihydrolipoyllysine <=> Acetyl-CoA + Enzyme N6-(dihydrolipoyl)lysine. Acetyl-CoA + Enzyme N6-(dihydrolipoyl)lysine <=> CoA + [Dihydrolipoyllysine-residue acetyltransferase] S-acetyldihydrolipoyllysine (R02569, EC 2.3.1.12). Catalysed by pyruvate dehydrogenase E2 component (dihydrolipoyllysine-residue acetyltransferase): LCA12A_1509.
* Alternative to steps 1-3: Pyruvate => Acetyl-CoA. Pyruvate + CoA + NAD+ <=> Acetyl-CoA + CO2 + NADH + H+ (R00209, EC 1.2.1.104). Catalysed by pyruvate dehydrogenase E1 component subunit alpha: LCA12A_1507; pyruvate dehydrogenase E1 component subunit beta: LCA12A_1508; dihydrolipoyl dehydrogenase: LCA12A_1510, LCA12A_1640; pyruvate dehydrogenase E2 component (dihydrolipoyllysine-residue acetyltransferase): LCA12A_1509.
Step 4: Enzyme N6-(dihydrolipoyl)lysine <=> Enzyme N6-(lipoyl)lysine. Enzyme N6-(dihydrolipoyl)lysine + NAD+ <=> Enzyme N6-(lipoyl)lysine + NADH + H+ (R07618, EC 1.8.1.4). Catalysed by dihydrolipoyl dehydrogenase: LCA12A_1510, LCA12A_1640.

Phosphate acetyltransferase-acetate kinase pathway, acetyl-CoA => acetate (module M00579, complete in this genome)
Step 1: Acetyl-CoA <=> Acetyl phosphate. Acetyl-CoA + Orthophosphate <=> CoA + Acetyl phosphate (R00230, EC 2.3.1.8). Catalysed by phosphate acetyltransferase: LCA12A_2287.
Step 2: Acetyl phosphate <=> Acetate. ATP + Acetate <=> ADP + Acetyl phosphate (R00315, EC 2.7.2.1). Catalysed by acetate kinase: LCA12A_1106, LCA12A_0708.

Further reactions
* Pyruvate <=> Phosphoenolpyruvate. ATP + Pyruvate + Orthophosphate <=> AMP + Phosphoenolpyruvate + Diphosphate (R00206, EC 2.7.9.1). Catalysed by pyruvate, orthophosphate dikinase: LCA12A_1858.
* Phosphoenolpyruvate => Pyruvate. ATP + Pyruvate <=> ADP + Phosphoenolpyruvate (R00200, EC 2.7.1.40). Catalysed by pyruvate kinase: LCA12A_1555.
* Pyruvate => Acetyl phosphate. Pyruvate + Orthophosphate + Oxygen <=> Acetyl phosphate + Hydrogen peroxide + CO2 (R00207, EC 1.2.3.3). Catalysed by pyruvate oxidase: LCA12A_2445, LCA12A_0112, LCA12A_0685.
* Acetyl phosphate => Acetate. Acetyl phosphate + H2O <=> Acetate + Orthophosphate (R00317, EC 3.6.1.7). Catalysed by acylphosphatase: LCA12A_1206.
* Acetyl-CoA + Formate <=> Pyruvate. Acetyl-CoA + Formate <=> CoA + Pyruvate (R00212, EC 2.3.1.54). Catalysed by formate C-acetyltransferase: LCA12A_1606.
* Acetyl-CoA => Acetoacetyl-CoA. 2 Acetyl-CoA <=> CoA + Acetoacetyl-CoA (R00238, EC 2.3.1.9). Catalysed by acetyl-CoA C-acetyltransferase: LCA12A_0115.
* (S)-Malate <=> Pyruvate. (S)-Malate + NAD+ <=> Pyruvate + CO2 + NADH + H+ (R00214, EC 1.1.1.38). Catalysed by malate dehydrogenase (oxaloacetate-decarboxylating): LCA12A_0556.
* Pyruvate => Oxaloacetate. ATP + Pyruvate + HCO3- <=> ADP + Orthophosphate + Oxaloacetate (R00344, EC 6.4.1.1). Catalysed by pyruvate carboxylase: LCA12A_1516.
* Acetyl-CoA => Malonyl-CoA. ATP + Acetyl-CoA + HCO3- <=> ADP + Orthophosphate + Malonyl-CoA (R00742, EC 6.4.1.2). Catalysed by acetyl-CoA carboxylase, biotin carboxylase subunit: LCA12A_2665; acetyl-CoA carboxylase carboxyl transferase subunit alpha: LCA12A_2663; acetyl-CoA carboxylase carboxyl transferase subunit beta: LCA12A_2664; acetyl-CoA carboxylase biotin carboxyl carrier protein: LCA12A_2667.
* (R)-Lactate <=> Pyruvate. (R)-Lactate + NAD+ <=> Pyruvate + NADH + H+ (R00704, EC 1.1.1.28). Catalysed by D-lactate dehydrogenase: LCA12A_1079, LCA12A_0699.
* Oxaloacetate <=> Phosphoenolpyruvate. ATP + Oxaloacetate <=> ADP + Phosphoenolpyruvate + CO2 (R00341, EC 4.1.1.49). Catalysed by phosphoenolpyruvate carboxykinase (ATP): LCA12A_0673.
* Phosphoenolpyruvate => Pyruvate. Nucleoside triphosphate + Pyruvate <=> NDP + Phosphoenolpyruvate (R02320, EC 2.7.1.40). Catalysed by pyruvate kinase: LCA12A_1555.
* Oxaloacetate => Pyruvate. Oxaloacetate + 2 Sodium cation <=> Pyruvate + CO2 + 2 Sodium cation (R12212, EC 7.2.4.2). Catalysed by oxaloacetate decarboxylase (Na+ extruding) subunit alpha: LCA12A_2044; carboxybiotin decarboxylase: LCA12A_2051.
* (S)-Malate <=> Fumarate. (S)-Malate <=> Fumarate + H2O (R01082, EC 4.2.1.2). Catalysed by fumarate hydratase, class II: LCA12A_1911.
* (S)-Malate => (S)-Lactate. (S)-Malate <=> (S)-Lactate + CO2 (R11074, EC 4.1.1.101). Catalysed by malolactic enzyme: LCA12A_1765.
* (S)-Lactate <=> Pyruvate. (S)-Lactate + NAD+ <=> Pyruvate + NADH + H+ (R00703, EC 1.1.1.27). Catalysed by L-lactate dehydrogenase: LCA12A_2631, LCA12A_0221, LCA12A_0277.
* Acetaldehyde <=> Acetyl-CoA. Acetaldehyde + CoA + NAD+ <=> Acetyl-CoA + NADH + H+ (R00228, EC 1.2.1.10). Catalysed by acetaldehyde dehydrogenase / alcohol dehydrogenase: LCA12A_0778.
* Ethanol <=> Acetaldehyde. Ethanol + NAD+ <=> Acetaldehyde + NADH + H+ (R00754, EC 1.1.1.1). Catalysed by acetaldehyde dehydrogenase / alcohol dehydrogenase: LCA12A_0778.
* Methylglyoxal => Pyruvate. Methylglyoxal + NAD+ + H2O <=> Pyruvate + NADH + H+ (R00203, EC 1.2.1.22). Catalysed by lactaldehyde dehydrogenase / glycolaldehyde dehydrogenase: LCA12A_1925.
* (S)-Lactaldehyde => (S)-Lactate. (S)-Lactaldehyde + NAD+ + H2O <=> (S)-Lactate + NADH + H+ (R01446, EC 1.2.1.22). Catalysed by lactaldehyde dehydrogenase / glycolaldehyde dehydrogenase: LCA12A_1925.

Modules complete in this genome
* Phosphate acetyltransferase-acetate kinase pathway, acetyl-CoA => acetate (M00579)
* Pyruvate oxidation, pyruvate => acetyl-CoA (M00307)
